# Phytohormone action > brassinosteroid > biosynthesis

Organism: Tarenaya hassleriana
Source: MapMan bin assignment (PLAZA 5.0)

Phytohormone action > brassinosteroid > biosynthesis > steroid 22-alpha-hydroxylase (DWF4) (2):
- THA.LOC104826953
- THA.LOC104819220

Phytohormone action > brassinosteroid > biosynthesis > steroid 3-dehydrogenase (CPD) (2):
- THA.LOC104816550
- THA.LOC104823148

Phytohormone action > brassinosteroid > biosynthesis > steroid 5-alpha-reductase (DET2) (1):
THA.LOC104806524

Phytohormone action > brassinosteroid > biosynthesis > 3-epi-6-deoxocathasterone 23-monooxygenase (2):
THA.LOC104810577, THA.LOC104807476

Phytohormone action > brassinosteroid > biosynthesis > 6-deoxocastasterone 6-oxidase (BR6OX) (3):
THA.LOC104805522, THA.LOC104822777, THA.LOC104823884

Identifier: 11.3.1
Parent bin: Phytohormone action > brassinosteroid
Child terms with annotated genes: Phytohormone action > brassinosteroid > biosynthesis > steroid 22-alpha-hydroxylase (DWF4) (2); Phytohormone action > brassinosteroid > biosynthesis > steroid 3-dehydrogenase (CPD) (2); Phytohormone action > brassinosteroid > biosynthesis > steroid 5-alpha-reductase (DET2) (1); Phytohormone action > brassinosteroid > biosynthesis > 3-epi-6-deoxocathasterone 23-monooxygenase (2); Phytohormone action > brassinosteroid > biosynthesis > 6-deoxocastasterone 6-oxidase (BR6OX) (3)
